Proteasomal Pup-dependent pathway in Micromonospora craniellae

Class: Protein degradation. Proteins placed by automatic annotation (unreviewed entries).

Other members. Genes: prcB (D0Q02_10905, A0A372G0J3), pafA (D0Q02_10855, A0A372G0M2), pup (D0Q02_10915, A0A372G0N2), prcA (D0Q02_10900, A0A372G1J3)
